Do027745.1 targets (part 1 of 2)
Dichanthelium oligosanthes, PlantRegMap

Method: promoter scan with the factor's binding motif, no further support

Genes with the motif in their promoter (3820):
Do000004.1, Do000015.1, Do000016.1, Do000025.1, Do000034.1, Do000037.1, Do000047.1, Do000055.1, Do000057.1, Do000058.1, Do000065.1, Do000076.1, Do000080.1, Do000092.1, Do000109.1, Do000112.1, Do000114.1, Do000134.1, Do000135.1, Do000137.1, Do000138.1, Do000156.1, Do000160.1, Do000197.1, Do000205.1,
Do000206.1, Do000217.1, Do000230.1, Do000236.1, Do000281.1, Do000290.1, Do000294.1, Do000299.1, Do000302.1, Do000307.1, Do000309.1, Do000312.1, Do000325.1, Do000326.1, Do000328.1, Do000332.1, Do000352.1, Do000361.1, Do000368.1, Do000376.1, Do000380.1, Do000395.1, Do000399.1, Do000405.1, Do000424.1,
Do000439.1, Do000443.1, Do000447.1, Do000448.1, Do000457.1, Do000463.1, Do000474.1, Do000484.1, Do000485.1, Do000494.1, Do000497.1, Do000526.1, Do000531.1, Do000544.1, Do000584.1, Do000587.1, Do000602.1, Do000610.1, Do000611.1, Do000612.1, Do000613.1, Do000620.1, Do000627.1, Do000641.1, Do000668.1,
Do000673.1, Do000675.1, Do000680.1, Do000685.1, Do000690.1, Do000716.1, Do000717.1, Do000721.1, Do000723.1, Do000724.1, Do000728.1, Do000729.1, Do000746.1, Do000769.1, Do000771.1, Do000798.1, Do000800.1, Do000806.1, Do000812.1, Do000814.1, Do000817.1, Do000827.1, Do000838.1, Do000862.1, Do000872.1,
Do000881.1, Do000897.1, Do000914.1, Do000915.1, Do000918.1, Do000934.1, Do000949.1, Do000954.1, Do000957.1, Do000966.1, Do000967.1, Do000972.1, Do000975.1, Do000976.1, Do000988.1, Do001009.1, Do001012.1, Do001013.1, Do001016.1, Do001020.1, Do001022.1, Do001034.1, Do001039.1, Do001040.1, Do001041.1,
Do001047.1, Do001052.1, Do001073.1, Do001074.1, Do001078.1, Do001081.1, Do001082.1, Do001084.1, Do001089.1, Do001090.1, Do001091.1, Do001094.1, Do001095.1, Do001102.1, Do001104.1, Do001133.1, Do001149.1, Do001160.1, Do001162.1, Do001166.1, Do001167.1, Do001171.1, Do001181.1, Do001186.1, Do001190.1,
Do001195.1, Do001196.1, Do001198.1, Do001201.1, Do001205.1, Do001220.1, Do001222.1, Do001226.1, Do001246.1, Do001249.1, Do001265.1, Do001268.1, Do001274.1, Do001285.1, Do001290.1, Do001292.1, Do001302.1, Do001303.1, Do001311.1, Do001314.1, Do001316.1, Do001317.1, Do001325.1, Do001340.1, Do001349.1,
Do001353.1, Do001354.1, Do001362.1, Do001396.1, Do001404.1, Do001407.1, Do001411.1, Do001419.1, Do001424.1, Do001436.1, Do001442.1, Do001444.1, Do001445.1, Do001447.1, Do001450.1, Do001455.1, Do001456.1, Do001482.1, Do001483.1, Do001486.1, Do001491.1, Do001502.1, Do001520.1, Do001521.1, Do001523.1,
Do001534.1, Do001537.1, Do001538.1, Do001544.1, Do001561.1, Do001563.1, Do001572.1, Do001579.1, Do001598.1, Do001608.1, Do001628.1, Do001636.1, Do001646.1, Do001676.1, Do001688.1, Do001689.1, Do001692.1, Do001693.1, Do001696.1, Do001725.1, Do001726.1, Do001727.1, Do001730.1, Do001733.1, Do001739.1,
Do001748.1, Do001771.1, Do001784.1, Do001799.1, Do001800.1, Do001807.1, Do001808.1, Do001825.1, Do001827.1, Do001831.1, Do001853.1, Do001865.1, Do001874.1, Do001879.1, Do001895.1, Do001908.1, Do001921.1, Do001932.1, Do001942.1, Do001949.1, Do001955.1, Do001963.1, Do001973.1, Do001990.1, Do001992.1,
Do001999.1, Do002001.1, Do002012.1, Do002019.1, Do002020.1, Do002031.1, Do002047.1, Do002056.1, Do002063.1, Do002066.1, Do002068.1, Do002072.1, Do002078.1, Do002079.1, Do002088.1, Do002090.1, Do002106.1, Do002108.1, Do002110.1, Do002117.1, Do002124.1, Do002129.1, Do002133.1, Do002134.1, Do002174.1,
Do002177.1, Do002178.1, Do002179.1, Do002183.1, Do002191.1, Do002199.1, Do002206.1, Do002219.1, Do002228.1, Do002235.1, Do002260.1, Do002268.1, Do002269.1, Do002273.1, Do002277.1, Do002284.1, Do002285.1, Do002294.1, Do002307.1, Do002309.1, Do002311.1, Do002314.1, Do002337.1, Do002343.1, Do002352.1,
Do002356.1, Do002369.1, Do002376.1, Do002387.1, Do002404.1, Do002407.1, Do002417.1, Do002431.1, Do002455.1, Do002459.1, Do002479.1, Do002484.1, Do002488.1, Do002492.1, Do002499.1, Do002504.1, Do002511.1, Do002519.1, Do002524.1, Do002530.1, Do002541.1, Do002542.1, Do002546.1, Do002550.1, Do002553.1,
Do002556.1, Do002558.1, Do002563.1, Do002569.1, Do002576.1, Do002580.1, Do002581.1, Do002587.1, Do002593.1, Do002595.1, Do002605.1, Do002608.1, Do002610.1, Do002611.1, Do002616.1, Do002617.1, Do002620.1, Do002625.1, Do002638.1, Do002644.1, Do002648.1, Do002653.1, Do002659.1, Do002667.1, Do002669.1,
Do002678.1, Do002683.1, Do002690.1, Do002697.1, Do002698.1, Do002714.1, Do002728.1, Do002740.1, Do002742.1, Do002745.1, Do002750.1, Do002759.1, Do002761.1, Do002768.1, Do002781.1, Do002783.1, Do002786.1, Do002788.1, Do002794.1, Do002801.1, Do002804.1, Do002805.1, Do002814.1, Do002822.1, Do002823.1,
Do002824.1, Do002825.1, Do002827.1, Do002828.1, Do002832.1, Do002840.1, Do002847.1, Do002852.1, Do002854.1, Do002858.1, Do002860.1, Do002873.1, Do002878.1, Do002881.1, Do002882.1, Do002884.1, Do002889.1, Do002894.1, Do002904.1, Do002906.1, Do002913.1, Do002920.1, Do002922.1, Do002925.1, Do002927.1,
Do002931.1, Do002934.1, Do002935.1, Do002947.1, Do002952.1, Do002953.1, Do002955.1, Do002959.1, Do002962.1, Do002972.1, Do002977.1, Do002979.1, Do002997.1, Do002998.1, Do002999.1, Do003004.1, Do003024.1, Do003026.1, Do003031.1, Do003034.1, Do003038.1, Do003048.1, Do003054.1, Do003065.1, Do003070.1,
Do003074.1, Do003079.1, Do003080.1, Do003085.1, Do003110.1, Do003121.1, Do003141.1, Do003147.1, Do003160.1, Do003174.1, Do003187.1, Do003201.1, Do003205.1, Do003206.1, Do003211.1, Do003240.1, Do003259.1, Do003263.1, Do003267.1, Do003274.1, Do003275.1, Do003276.1, Do003278.1, Do003282.1, Do003284.1,
Do003295.1, Do003297.1, Do003309.1, Do003316.1, Do003321.1, Do003322.1, Do003334.1, Do003335.1, Do003343.1, Do003369.1, Do003370.1, Do003380.1, Do003390.1, Do003395.1, Do003408.1, Do003409.1, Do003413.1, Do003426.1, Do003446.1, Do003462.1, Do003464.1, Do003475.1, Do003510.1, Do003515.1, Do003517.1,
Do003536.1, Do003564.1, Do003567.1, Do003583.1, Do003588.1, Do003591.1, Do003595.1, Do003616.1, Do003618.1, Do003619.1, Do003622.1, Do003632.1, Do003638.1, Do003644.1, Do003651.1, Do003654.1, Do003665.1, Do003668.1, Do003672.1, Do003710.1, Do003715.1, Do003717.1, Do003722.1, Do003723.1, Do003731.1,
Do003772.1, Do003775.1, Do003776.1, Do003792.1, Do003800.1, Do003826.1, Do003830.1, Do003831.1, Do003836.1, Do003851.1, Do003861.1, Do003878.1, Do003883.1, Do003887.1, Do003895.1, Do003906.1, Do003917.1, Do003925.1, Do003926.1, Do003941.1, Do003943.1, Do003945.1, Do003949.1, Do003950.1, Do003955.1,
Do003963.1, Do003992.1, Do004005.1, Do004019.1, Do004027.1, Do004046.1, Do004047.1, Do004061.1, Do004074.1, Do004093.1, Do004097.1, Do004098.1, Do004101.1, Do004102.1, Do004105.1, Do004108.1, Do004118.1, Do004124.1, Do004149.1, Do004151.1, Do004191.1, Do004206.1, Do004210.1, Do004211.1, Do004217.1,
Do004220.1, Do004225.1, Do004230.1, Do004235.1, Do004236.1, Do004243.1, Do004244.1, Do004258.1, Do004265.1, Do004285.1, Do004289.1, Do004301.1, Do004305.1, Do004314.1, Do004322.1, Do004331.1, Do004336.1, Do004337.1, Do004338.1, Do004339.1, Do004344.1, Do004348.1, Do004352.1, Do004353.1, Do004357.1,
Do004372.1, Do004386.1, Do004389.1, Do004391.1, Do004395.1, Do004397.1, Do004412.1, Do004419.1, Do004423.1, Do004426.1, Do004428.1, Do004435.1, Do004440.1, Do004447.1, Do004460.1, Do004464.1, Do004473.1, Do004476.1, Do004494.1, Do004502.1, Do004504.1, Do004520.1, Do004527.1, Do004530.1, Do004538.1,
Do004540.1, Do004541.1, Do004543.1, Do004545.1, Do004552.1, Do004565.1, Do004576.1, Do004589.1, Do004592.1, Do004606.1, Do004611.1, Do004614.1, Do004639.1, Do004646.1, Do004653.1, Do004655.1, Do004676.1, Do004680.1, Do004681.1, Do004684.1, Do004685.1, Do004688.1, Do004690.1, Do004692.1, Do004701.1,
Do004702.1, Do004711.1, Do004715.1, Do004719.1, Do004737.1, Do004739.1, Do004744.1, Do004755.1, Do004756.1, Do004764.1, Do004766.1, Do004785.1, Do004786.1, Do004791.1, Do004794.1, Do004795.1, Do004803.1, Do004804.1, Do004818.1, Do004838.1, Do004839.1, Do004848.1, Do004864.1, Do004866.1, Do004872.1,
Do004875.1, Do004876.1, Do004882.1, Do004888.1, Do004891.1, Do004912.1, Do004920.1, Do004921.1, Do004940.1, Do004942.1, Do004949.1, Do004955.1, Do004957.1, Do004968.1, Do004976.1, Do004977.1, Do004979.1, Do004987.1, Do005005.1, Do005013.1, Do005017.1, Do005060.1, Do005064.1, Do005077.1, Do005099.1,
Do005102.1, Do005122.1, Do005130.1, Do005140.1, Do005143.1, Do005156.1, Do005159.1, Do005162.1, Do005164.1, Do005169.1, Do005176.1, Do005186.1, Do005191.1, Do005194.1, Do005197.1, Do005212.1, Do005220.1, Do005236.1, Do005251.1, Do005257.1, Do005259.1, Do005262.1, Do005264.1, Do005285.1, Do005289.1,
Do005299.1, Do005303.1, Do005311.1, Do005313.1, Do005322.1, Do005337.1, Do005346.1, Do005352.1, Do005356.1, Do005370.1, Do005371.1, Do005395.1, Do005399.1, Do005402.1, Do005419.1, Do005420.1, Do005430.1, Do005436.1, Do005442.1, Do005443.1, Do005444.1, Do005446.1, Do005454.1, Do005467.1, Do005483.1,
Do005500.1, Do005506.1, Do005507.1, Do005529.1, Do005534.1, Do005543.1, Do005545.1, Do005566.1, Do005568.1, Do005594.1, Do005605.1, Do005619.1, Do005624.1, Do005641.1, Do005662.1, Do005671.1, Do005694.1, Do005707.1, Do005710.1, Do005715.1, Do005757.1, Do005765.1, Do005783.1, Do005784.1, Do005785.1,
Do005787.1, Do005814.1, Do005823.1, Do005825.1, Do005829.1, Do005842.1, Do005843.1, Do005846.1, Do005852.1, Do005873.1, Do005883.1, Do005885.1, Do005886.1, Do005890.1, Do005896.1, Do005901.1, Do005903.1, Do005908.1, Do005914.1, Do005919.1, Do005934.1, Do005935.1, Do005943.1, Do005947.1, Do005952.1,
Do005982.1, Do005983.1, Do005992.1, Do005997.1, Do005999.1, Do006002.1, Do006003.1, Do006017.1, Do006023.1, Do006025.1, Do006030.1, Do006031.1, Do006032.1, Do006033.1, Do006034.1, Do006035.1, Do006044.1, Do006048.1, Do006049.1, Do006058.1, Do006062.1, Do006069.1, Do006080.1, Do006098.1, Do006099.1,
Do006102.1, Do006105.1, Do006107.1, Do006111.1, Do006112.1, Do006114.1, Do006120.1, Do006132.1, Do006144.1, Do006151.1, Do006177.1, Do006187.1, Do006190.1, Do006191.1, Do006193.1, Do006204.1, Do006205.1, Do006223.1, Do006244.1, Do006251.1, Do006274.1, Do006285.1, Do006303.1, Do006314.1, Do006326.1,
Do006329.1, Do006338.1, Do006340.1, Do006342.1, Do006345.1, Do006359.1, Do006367.1, Do006400.1, Do006409.1, Do006416.1, Do006421.1, Do006422.1, Do006431.1, Do006449.1, Do006451.1, Do006453.1, Do006455.1, Do006458.1, Do006465.1, Do006467.1, Do006471.1, Do006475.1, Do006483.1, Do006511.1, Do006515.1,
Do006528.1, Do006530.1, Do006545.1, Do006551.1, Do006556.1, Do006557.1, Do006575.1, Do006576.1, Do006586.1, Do006592.1, Do006607.1, Do006610.1, Do006612.1, Do006613.1, Do006617.1, Do006618.1, Do006625.1, Do006646.1, Do006654.1, Do006662.1, Do006663.1, Do006670.1, Do006674.1, Do006675.1, Do006679.1,
Do006693.1, Do006696.1, Do006704.1, Do006713.1, Do006717.1, Do006723.1, Do006736.1, Do006738.1, Do006749.1, Do006750.1, Do006767.1, Do006785.1, Do006801.1, Do006804.1, Do006809.1, Do006812.1, Do006823.1, Do006824.1, Do006826.1, Do006841.1, Do006856.1, Do006878.1, Do006890.1, Do006892.1, Do006893.1,
Do006902.1, Do006904.1, Do006905.1, Do006911.1, Do006923.1, Do006934.1, Do006938.1, Do006939.1, Do006954.1, Do006969.1, Do006982.1, Do006987.1, Do006991.1, Do006992.1, Do006996.1, Do007000.1, Do007003.1, Do007016.1, Do007017.1, Do007021.1, Do007022.1, Do007042.1, Do007056.1, Do007064.1, Do007070.1,
Do007071.1, Do007073.1, Do007085.1, Do007106.1, Do007110.1, Do007133.1, Do007135.1, Do007138.1, Do007153.1, Do007155.1, Do007160.1, Do007167.1, Do007174.1, Do007175.1, Do007183.1, Do007213.1, Do007218.1, Do007234.1, Do007236.1, Do007238.1, Do007244.1, Do007263.1, Do007267.1, Do007270.1, Do007272.1,
Do007277.1, Do007280.1, Do007281.1, Do007284.1, Do007287.1, Do007288.1, Do007301.1, Do007303.1, Do007305.1, Do007308.1, Do007311.1, Do007319.1, Do007322.1, Do007333.1, Do007345.1, Do007350.1, Do007355.1, Do007366.1, Do007371.1, Do007386.1, Do007395.1, Do007401.1, Do007408.1, Do007409.1, Do007419.1,
Do007422.1, Do007425.1, Do007430.1, Do007447.1, Do007458.1, Do007477.1, Do007478.1, Do007480.1, Do007485.1, Do007486.1, Do007487.1, Do007496.1, Do007510.1, Do007511.1, Do007529.1, Do007532.1, Do007534.1, Do007537.1, Do007543.1, Do007544.1, Do007547.1, Do007557.1, Do007561.1, Do007577.1, Do007580.1,
Do007588.1, Do007591.1, Do007604.1, Do007606.1, Do007628.1, Do007631.1, Do007639.1, Do007645.1, Do007651.1, Do007665.1, Do007680.1, Do007682.1, Do007685.1, Do007690.1, Do007693.1, Do007703.1, Do007718.1, Do007727.1, Do007732.1, Do007751.1, Do007797.1, Do007813.1, Do007821.1, Do007823.1, Do007836.1,
Do007855.1, Do007858.1, Do007859.1, Do007862.1, Do007873.1, Do007886.1, Do007890.1, Do007891.1, Do007892.1, Do007908.1, Do007918.1, Do007937.1, Do007955.1, Do007957.1, Do007966.1, Do007976.1, Do007983.1, Do007996.1, Do007998.1, Do008023.1, Do008029.1, Do008039.1, Do008048.1, Do008049.1, Do008061.1,
Do008068.1, Do008072.1, Do008082.1, Do008085.1, Do008098.1, Do008103.1, Do008113.1, Do008114.1, Do008115.1, Do008119.1, Do008128.1, Do008130.1, Do008132.1, Do008136.1, Do008145.1, Do008151.1, Do008161.1, Do008166.1, Do008175.1, Do008176.1, Do008177.1, Do008189.1, Do008190.1, Do008198.1, Do008219.1,
Do008237.1, Do008243.1, Do008252.1, Do008253.1, Do008265.1, Do008272.1, Do008277.1, Do008278.1, Do008309.1, Do008319.1, Do008324.1, Do008328.1, Do008335.1, Do008358.1, Do008360.1, Do008421.1, Do008423.1, Do008443.1, Do008452.1, Do008468.1, Do008472.1, Do008475.1, Do008499.1, Do008500.1, Do008501.1,
Do008517.1, Do008524.1, Do008527.1, Do008546.1, Do008554.1, Do008556.1, Do008560.1, Do008563.1, Do008578.1, Do008598.1, Do008614.1, Do008615.1, Do008617.1, Do008629.1, Do008639.1, Do008644.1, Do008669.1, Do008682.1, Do008690.1, Do008702.1, Do008707.1, Do008709.1, Do008727.1, Do008728.1, Do008754.1,
Do008759.1, Do008765.1, Do008769.1, Do008776.1, Do008781.1, Do008794.1, Do008805.1, Do008808.1, Do008820.1, Do008826.1, Do008828.1, Do008836.1, Do008841.1, Do008844.1, Do008862.1, Do008867.1, Do008870.1, Do008875.1, Do008881.1, Do008890.1, Do008893.1, Do008894.1, Do008895.1, Do008901.1, Do008903.1,
Do008919.1, Do008926.1, Do008931.1, Do008945.1, Do008948.1, Do008950.1, Do008954.1, Do008958.1, Do008960.1, Do008963.1, Do008970.1, Do008990.1, Do008995.1, Do008998.1, Do009004.1, Do009006.1, Do009009.1, Do009025.1, Do009029.1, Do009030.1, Do009041.1, Do009061.1, Do009073.1, Do009075.1, Do009077.1,
Do009086.1, Do009095.1, Do009101.1, Do009108.1, Do009109.1, Do009112.1, Do009120.1, Do009121.1, Do009128.1, Do009152.1, Do009166.1, Do009172.1, Do009173.1, Do009179.1, Do009180.1, Do009182.1, Do009186.1, Do009192.1, Do009202.1, Do009211.1, Do009214.1, Do009220.1, Do009222.1, Do009223.1, Do009227.1,
Do009232.1, Do009245.1, Do009246.1, Do009250.1, Do009254.1, Do009264.1, Do009265.1, Do009285.1, Do009292.1, Do009294.1, Do009296.1, Do009314.1, Do009330.1, Do009335.1, Do009346.1, Do009363.1, Do009366.1, Do009378.1, Do009379.1, Do009381.1, Do009384.1, Do009398.1, Do009400.1, Do009414.1, Do009416.1,
Do009423.1, Do009456.1, Do009470.1, Do009471.1, Do009474.1, Do009477.1, Do009478.1, Do009482.1, Do009492.1, Do009493.1, Do009502.1, Do009509.1, Do009510.1, Do009515.1, Do009528.1, Do009538.1, Do009542.1, Do009556.1, Do009557.1, Do009558.1, Do009560.1, Do009567.1, Do009576.1, Do009582.1, Do009583.1,
Do009586.1, Do009605.1, Do009620.1, Do009624.1, Do009642.1, Do009654.1, Do009659.1, Do009660.1, Do009665.1, Do009669.1, Do009671.1, Do009673.1, Do009675.1, Do009676.1, Do009704.1, Do009706.1, Do009713.1, Do009717.1, Do009725.1, Do009742.1, Do009769.1, Do009771.1, Do009772.1, Do009777.1, Do009784.1,
Do009788.1, Do009802.1, Do009819.1, Do009826.1, Do009834.1, Do009841.1, Do009852.1, Do009862.1, Do009872.1, Do009875.1, Do009879.1, Do009888.1, Do009889.1, Do009900.1, Do009915.1, Do009919.1, Do009929.1, Do009934.1, Do009940.1, Do009943.1, Do009948.1, Do009950.1, Do009958.1, Do009964.1, Do009985.1,
Do009989.1, Do009990.1, Do009991.1, Do010010.1, Do010011.1, Do010015.1, Do010016.1, Do010030.1, Do010037.1, Do010043.1, Do010057.1, Do010060.1, Do010080.1, Do010087.1, Do010105.1, Do010110.1, Do010115.1, Do010133.1, Do010144.1, Do010157.1, Do010158.1, Do010159.1, Do010160.1, Do010161.1, Do010183.1,
Do010193.1, Do010195.1, Do010197.1, Do010199.1, Do010205.1, Do010209.1, Do010216.1, Do010220.1, Do010223.1, Do010225.1, Do010239.1, Do010254.1, Do010257.1, Do010264.1, Do010291.1, Do010312.1, Do010318.1, Do010325.1, Do010335.1, Do010349.1, Do010354.1, Do010361.1, Do010379.1, Do010404.1, Do010414.1,
Do010420.1, Do010424.1, Do010428.1, Do010436.1, Do010438.1, Do010447.1, Do010470.1, Do010473.1, Do010497.1, Do010514.1, Do010531.1, Do010539.1, Do010543.1, Do010545.1, Do010564.1, Do010574.1, Do010589.1, Do010591.1, Do010612.1, Do010614.1, Do010624.1, Do010625.1, Do010628.1, Do010635.1, Do010650.1,
Do010656.1, Do010665.1, Do010678.1, Do010680.1, Do010689.1, Do010696.1, Do010707.1, Do010709.1, Do010715.1, Do010735.1, Do010738.1, Do010755.1, Do010765.1, Do010767.1, Do010770.1, Do010776.1, Do010783.1, Do010784.1, Do010788.1, Do010799.1, Do010801.1, Do010811.1, Do010812.1, Do010820.1, Do010826.1,
Do010828.1, Do010839.1, Do010841.1, Do010847.1, Do010851.1, Do010853.1, Do010855.1, Do010866.1, Do010869.1, Do010882.1, Do010888.1, Do010893.1, Do010902.1, Do010904.1, Do010913.1, Do010937.1, Do010939.1, Do010940.1, Do010944.1, Do010967.1, Do010968.1, Do010982.1, Do010987.1, Do010989.1, Do011003.1,
Do011007.1, Do011009.1, Do011012.1, Do011015.1, Do011032.1, Do011052.1, Do011065.1, Do011067.1, Do011071.1, Do011084.1, Do011088.1, Do011101.1, Do011103.1, Do011111.1, Do011123.1, Do011132.1, Do011142.1, Do011153.1, Do011169.1, Do011174.1, Do011177.1, Do011185.1, Do011211.1, Do011213.1, Do011217.1,
Do011224.1, Do011227.1, Do011232.1, Do011233.1, Do011234.1, Do011237.1, Do011239.1, Do011246.1, Do011247.1, Do011254.1, Do011255.1, Do011268.1, Do011293.1, Do011303.1, Do011307.1, Do011320.1, Do011322.1, Do011324.1, Do011325.1, Do011329.1, Do011336.1, Do011345.1, Do011347.1, Do011350.1, Do011359.1,
Do011371.1, Do011377.1, Do011382.1, Do011385.1, Do011387.1, Do011401.1, Do011406.1, Do011412.1, Do011422.1, Do011445.1, Do011464.1, Do011465.1, Do011477.1, Do011480.1, Do011513.1, Do011514.1, Do011533.1, Do011535.1, Do011536.1, Do011540.1, Do011543.1, Do011544.1, Do011560.1, Do011573.1, Do011574.1,
Do011577.1, Do011579.1, Do011585.1, Do011586.1, Do011589.1, Do011599.1, Do011621.1, Do011634.1, Do011644.1, Do011647.1, Do011652.1, Do011705.1, Do011708.1, Do011720.1, Do011725.1, Do011743.1, Do011744.1, Do011748.1, Do011752.1, Do011756.1, Do011758.1, Do011768.1, Do011771.1, Do011776.1, Do011777.1,
Do011782.1, Do011793.1, Do011795.1, Do011807.1, Do011809.1, Do011811.1, Do011817.1, Do011830.1, Do011834.1, Do011840.1, Do011841.1, Do011860.1, Do011890.1, Do011894.1, Do011896.1, Do011899.1, Do011902.1, Do011909.1, Do011910.1, Do011912.1, Do011923.1, Do011957.1, Do011958.1, Do011969.1, Do011982.1,
Do011995.1, Do011996.1, Do012000.1, Do012008.1, Do012010.1, Do012014.1, Do012018.1, Do012030.1, Do012031.1, Do012041.1, Do012056.1, Do012057.1, Do012065.1, Do012103.1, Do012105.1, Do012108.1, Do012110.1, Do012112.1, Do012120.1, Do012124.1, Do012133.1, Do012136.1, Do012142.1, Do012156.1, Do012160.1,
Do012206.1, Do012222.1, Do012226.1, Do012231.1, Do012241.1, Do012242.1, Do012246.1, Do012248.1, Do012251.1, Do012259.1, Do012267.1, Do012269.1, Do012272.1, Do012276.1, Do012281.1, Do012288.1, Do012295.1, Do012301.1, Do012307.1, Do012308.1, Do012309.1, Do012318.1, Do012322.1, Do012326.1, Do012328.1,
Do012330.1, Do012336.1, Do012342.1, Do012359.1, Do012371.1, Do012380.1, Do012398.1, Do012403.1, Do012406.1, Do012412.1, Do012422.1, Do012432.1, Do012448.1, Do012474.1, Do012494.1, Do012501.1, Do012504.1, Do012510.1, Do012536.1, Do012553.1, Do012555.1, Do012559.1, Do012576.1, Do012581.1, Do012605.1,
Do012612.1, Do012622.1, Do012641.1, Do012653.1, Do012677.1, Do012687.1, Do012692.1, Do012700.1, Do012706.1, Do012707.1, Do012709.1, Do012715.1, Do012727.1, Do012739.1, Do012740.1, Do012751.1, Do012754.1, Do012757.1, Do012759.1, Do012762.1, Do012764.1, Do012765.1, Do012770.1, Do012776.1, Do012785.1,
Do012788.1, Do012798.1, Do012804.1, Do012809.1, Do012810.1, Do012822.1, Do012826.1, Do012844.1, Do012852.1, Do012855.1, Do012869.1, Do012880.1, Do012886.1, Do012900.1, Do012906.1, Do012913.1, Do012916.1, Do012923.1, Do012936.1, Do012937.1, Do012945.1, Do012946.1, Do012949.1, Do012980.1, Do012989.1,
Do013002.1, Do013003.1, Do013011.1, Do013012.1, Do013028.1, Do013068.1, Do013069.1, Do013073.1, Do013085.1, Do013087.1, Do013094.1, Do013095.1, Do013100.1, Do013102.1, Do013113.1, Do013119.1, Do013120.1, Do013125.1, Do013145.1, Do013153.1, Do013154.1, Do013158.1, Do013160.1, Do013163.1, Do013165.1,
Do013174.1, Do013178.1, Do013189.1, Do013215.1, Do013221.1, Do013224.1, Do013229.1, Do013231.1, Do013234.1, Do013236.1, Do013238.1, Do013242.1, Do013245.1, Do013272.1, Do013273.1, Do013277.1, Do013282.1, Do013302.1, Do013304.1, Do013314.1, Do013316.1, Do013318.1, Do013319.1, Do013335.1, Do013340.1,
Do013344.1, Do013347.1, Do013352.1, Do013360.1, Do013363.1, Do013372.1, Do013373.1, Do013375.1, Do013379.1, Do013380.1, Do013399.1, Do013405.1, Do013411.1, Do013424.1, Do013442.1, Do013443.1, Do013462.1, Do013468.1, Do013470.1, Do013481.1, Do013485.1, Do013486.1, Do013492.1, Do013494.1, Do013498.1,
Do013508.1, Do013523.1, Do013535.1, Do013537.1, Do013549.1, Do013550.1, Do013562.1, Do013567.1, Do013576.1, Do013587.1, Do013588.1, Do013589.1, Do013590.1, Do013597.1, Do013599.1, Do013612.1, Do013627.1, Do013637.1, Do013668.1, Do013669.1, Do013683.1, Do013686.1, Do013695.1, Do013701.1, Do013711.1,
Do013728.1, Do013730.1, Do013757.1, Do013759.1, Do013760.1, Do013764.1, Do013774.1, Do013777.1, Do013789.1, Do013811.1, Do013828.1, Do013837.1, Do013838.1, Do013841.1, Do013845.1, Do013851.1, Do013879.1, Do013900.1, Do013901.1, Do013920.1, Do013923.1, Do013928.1, Do013929.1, Do013944.1, Do013949.1,
Do013951.1, Do013962.1, Do013966.1, Do013972.1, Do013981.1, Do013983.1, Do013994.1, Do014022.1, Do014023.1, Do014031.1, Do014045.1, Do014050.1, Do014054.1, Do014081.1, Do014084.1, Do014089.1, Do014100.1, Do014104.1, Do014105.1, Do014122.1, Do014130.1, Do014134.1, Do014135.1, Do014137.1, Do014146.1,
Do014148.1, Do014150.1, Do014161.1, Do014163.1, Do014169.1, Do014174.1, Do014175.1, Do014176.1, Do014182.1, Do014183.1, Do014196.1, Do014208.1, Do014214.1, Do014221.1, Do014232.1, Do014252.1, Do014258.1, Do014260.1, Do014262.1, Do014270.1, Do014276.1, Do014281.1, Do014285.1, Do014300.1, Do014301.1,
Do014303.1, Do014315.1, Do014325.1, Do014326.1, Do014334.1, Do014339.1, Do014340.1, Do014341.1, Do014346.1, Do014353.1, Do014372.1, Do014375.1, Do014387.1, Do014389.1, Do014390.1, Do014411.1, Do014422.1, Do014424.1, Do014426.1, Do014429.1, Do014433.1, Do014440.1, Do014446.1, Do014451.1, Do014453.1,
Do014470.1, Do014481.1, Do014483.1, Do014509.1, Do014516.1, Do014530.1, Do014538.1, Do014541.1, Do014546.1, Do014560.1, Do014561.1, Do014567.1, Do014571.1, Do014594.1, Do014601.1, Do014606.1, Do014609.1, Do014610.1, Do014611.1, Do014614.1, Do014617.1, Do014631.1, Do014643.1, Do014646.1, Do014656.1,
Do014668.1, Do014672.1, Do014673.1, Do014680.1, Do014686.1, Do014689.1, Do014691.1, Do014696.1, Do014704.1, Do014711.1, Do014719.1, Do014723.1, Do014728.1, Do014738.1, Do014770.1, Do014773.1, Do014780.1, Do014782.1, Do014792.1, Do014793.1, Do014814.1, Do014823.1, Do014825.1, Do014826.1, Do014831.1
